Organism: Streptomyces curacoi. Proteins placed by automatic annotation (unreviewed entries).

Member: tRNA (guanine(46)-N(7))-methyltransferase (EC 2.1.1.33). Genes: trmB (AQI70_05555, A0A124H5T5)
  guanosine(46) in tRNA + S-adenosyl-L-methionine = N(7)-methylguanosine(46) in tRNA + S-adenosyl-L-homocysteine [RHEA:42708]

Pathway: N(7)-methylguanine-tRNA biosynthesis (trna modification) in Streptomyces curacoi.
